Cysteine and methionine metabolism in Nocardia araoensis NBRC 100135
Subsystem of 1206722.4 (emmamglass/ProbioticsAndWomensHealth), a genome-scale metabolic model of Nocardia araoensis NBRC 100135. It holds 31 reactions and 46 genes.
The model file names no subsystems; reactions are grouped by the subsystem or pathway that their identifiers have in BiGG, VMH, KEGG or MetaCyc, so a group may be only a fragment of its pathway.
The model names genes by KEGG entries, such as vei:Veis_4712. These are probably homologs, not this organism's own genes.

- Acetyl-CoA + L-Serine <-> O-Acetyl-L-serine + CoA in the cytosol. Serine Acetyltransferase (EC 2.3.1.30), encoded by vei:Veis_4712 or vmi:AL543_13765 or mem:Memar_0453.
- H2S + O-Acetyl-L-serine -> Acetate + L-Cysteine in the cytosol. Cysteine Synthase (EC 2.5.1.47, 2.5.1.65), encoded by nfa:PNF1_240 or pfla:Pflav_073950 or noz:DMB37_17480.
- H2S2O3 + O-Acetyl-L-serine <-> S-sulfocysteine + Acetate + H+ in the cytosol. O3-Acetyl-L-serine acetate-lyase (adding hydrogen sulfide) (EC 2.5.1.47, 2.5.1.48), encoded by nbr:O3I_019890 or bcm:Bcenmc03_1014.
- L-Cysteine + O2 <-> 3-Sulfinoalanine + H+ in the cytosol. Cysteine Dioxygenase (EC 1.13.11.20), encoded by msd:MYSTI_00948.
- 2-Oxoglutarate + 3-Sulfinoalanine <-> 3-Sulfinopyruvate + L-Glutamate in the cytosol. 3-Sulfino-L-Alanine:2-Oxoglutarate Aminotransferase (EC 2.6.1.1), encoded by pmut:DPM13_18890 or pdl:Pyrde_0918.
- 2-Oxoglutarate + L-Cysteate <-> 3-Sulfopyruvate + L-Glutamate in the cytosol. L-Cysteate:2-oxoglutarate aminotransferase (EC 2.6.1.1), encoded by pmut:DPM13_18890 or pdl:Pyrde_0918.
- L-Glutamate + Mercaptopyruvate <-> 2-Oxoglutarate + L-Cysteine in the cytosol. CGT (EC 2.6.1.1, 2.6.1.3), encoded by pmut:DPM13_18890 or pdl:Pyrde_0918.
- L-Cysteine + O-Acetyl-L-homoserine -> Acetate + H+ + Cystathionine in the cytosol. O-Acetyl-L-Homoserine Succinate-Lyase (Adding Cysteine) (EC 2.5.1.48), encoded by nbr:O3I_036460.
- L-Cysteine + O-Succinyl-L-homoserine -> Succinate + H+ + (2R)-2-azaniumyl-4-{[(2R)-2-azaniumyl-2-carboxylatoethyl]sulfanyl}butanoate in the cytosol. O-Succinylhomoserine (Thiol)-Lyase (EC 2.5.1.48, 4.2.99.9), encoded by nbr:O3I_036460.
- NAD + (2R)-3-Sulfolactate <-> NADH + H+ + 3-Sulfopyruvate in the cytosol. (R)-2-hydroxyacid:NAD+ oxidoreductase (EC 1.1.1.272, 1.1.1.337), encoded by nbr:O3I_028540.
- D-Cysteine + H2O -> H2S + NH3 + Pyruvate + H+ in the cytosol. D-Cysteine Desulfhydrase (EC 4.4.1.15), encoded by noz:DMB37_38930.
- Mercaptopyruvate + Sulfite <-> Pyruvate + H2S2O3 in the cytosol. 3-Mercaptopyruvate:cyanide sulfurtransferase (EC 2.8.1.2), encoded by gob:Gobs_1776 or nfa:NFA_9900 or noz:DMB37_26900 or nfa:NFA_5940 or rop:ROP_30000.
- O-Acetyl-L-homoserine + H2S -> Acetate + Homocysteine in the cytosol. O-Acetyl-L-Homoserine:Hydrogen Sulfide S-(3-Amino-3-Carboxypropyl)Transferase (EC 2.5.1.49, 4.2.99.10), encoded by nfa:NFA_35960.
- Homocysteine + 5-Methyltetrahydrofolate <-> L-Methionine + Tetrahydrofolate in the cytosol. 5-Methyltetrahydrofolate:L-homocysteine S-methyltransferase (EC 2.1.1.13), encoded by ncy:NOCYR_3368.
- H2O + ATP + L-Methionine -> Phosphate + PPi + S-Adenosyl-L-methionine + H+ in the cytosol. Methionine Adenosyltransferase (EC 2.5.1.6), encoded by noz:DMB37_07240.
- DNA cytosine + S-Adenosyl-L-methionine <-> DNA 5-methylcytosine + S-Adenosyl-homocysteine + H+ in the cytosol. DNA (cytosine-5-)-methyltransferase (EC 2.1.1.37), encoded by ank:AnaeK_3948 or amij:EQM06_00700 or nbr:O3I_001030.
- H2O + S-Adenosyl-homocysteine <-> S-Ribosylhomocysteine + Adenine in the cytosol. S-Adenosyl-L-homocysteine homocysteinylribohydrolase (EC 3.2.2.9), encoded by bagr:BA6348_10110 or led:BBK82_08570.
- methylthioribose-1-phosphate + Adenine -> 5-Methylthioadenosine + Phosphate in the cytosol. S-Methyl-5'-Thioadenosine:Phosphate S-Methyl-5-Thio-Alpha-D-Ribosyl-Transferase (EC 2.4.2.28), encoded by thep:DYI95_005460 or noz:DMB37_25750 or tmr:Tmar_1098 or thef:E1B22_09150.
- S-Adenosylmethioninamine + Putrescine <-> Spermidine + H+ + 5-Methylthioadenosine in the cytosol. Putrescine Aminopropyltransferase (EC 2.5.1.16), encoded by lfb:C1X05_05745 or nbr:O3I_029705.
- Spermine + H+ + 5-Methylthioadenosine <-> Spermidine + S-Adenosylmethioninamine in the cytosol. S-Adenosylmethioninamine:Spermidine 3-Aminopropyltransferase (EC 2.5.1.16, 2.5.1.22), encoded by lfb:C1X05_05745 or nbr:O3I_029705.
- H2O + 5-Methylthioadenosine <-> 5-Methylthio-D-ribose + Adenine in the cytosol. 5'-methylthioadenosine nucleosidase (EC 3.2.2.16, 3.2.2.9), encoded by bagr:BA6348_10110 or led:BBK82_08570.
- H2O + S-Adenosyl-homocysteine <-> Homocysteine + Adenosine in the cytosol. ADENOSYLHOMOCYSTEINASE-RXN (EC 3.3.1.1), encoded by nah:F5544_37035 or osp:Odosp_1429.
- Homocysteine + 5-Methyltetrahydropteroyltri-L-glutamate -> L-Methionine + Tetrahydropteroyltri-L-glutamate in the cytosol. 5-Methyltetrahydropteroyltriglutamate---Homocysteine S-Methyltransferase (EC 2.1.1.14), encoded by nah:F5544_41660 or nbr:O3I_029180 or noz:DMB37_10425 or gry:D7I44_01340.
- H2O + L-Methionine + trdox <-> L-Methionine S-oxide + trdrd in the cytosol. L-methionine:oxidized-thioredoxin S-oxidoreductase (EC 1.8.4.13, 1.8.4.14), encoded by nbr:O3I_040525.
- S-Adenosyl-L-methionine + Homocysteine -> S-Adenosyl-homocysteine + L-Methionine + H+ in the cytosol. S-Adenosyl-L-methionine:L-homocysteine S-methyltransferase (EC 2.1.1.10), encoded by svi:Svir_37350.
- 2,3-diketo5-methylthio-1-phosphopentane + H2O -> 1,2-dihydroxy-3-keto-5-methylthiopentene + Phosphate in the cytosol. 5-(Methylthio)-2,3-Dioxopentyl-Phosphate Phosphohydrolase (Isomerizing) (EC 3.1.3.77), encoded by ntp:CRH09_18165.
- O2 + 1,2-dihydroxy-3-keto-5-methylthiopentene -> 4-methylthio 2-oxobutyrate + Formate + 2 H+ in the cytosol. 1,2-Dihydroxy-5-(Methylthio)Pent-1-En-3-One:Oxygen Oxidoreductase (EC 1.13.11.54), encoded by nbr:O3I_034715 or pmx:PERMA_1873.
- L-Homoserine + Succinyl-CoA -> O-Succinyl-L-homoserine + CoA in the cytosol. Homoserine O-Succinyltransferase (EC 2.3.1.46), encoded by nbr:O3I_005190.
- H2O + O-Succinyl-L-homoserine -> NH3 + Succinate + H+ + 2-Oxobutyrate in the cytosol. METBALT-RXN (EC 2.5.1.48, 4.3.1.-), encoded by nbr:O3I_036460.
- Acetyl-CoA + L-Homoserine -> CoA + O-Acetyl-L-homoserine in the cytosol. Acetyl-CoA:L-homoserine O-acetyltransferase (EC 2.3.1.31), encoded by nbr:O3I_005190.
- methylthioribose-1-phosphate <-> methylthioribulose-1-phosphate in the cytosol. 5-Methylthio-5-deoxy-D-ribose-1-phosphate ketol-isomerase (EC 5.3.1.23), encoded by nbr:O3I_034710.